Complex: Predicted complex C1orf35-CNBP-H2AC21-NUCLEOLIN and others
Organism: Homo sapiens
Complex Portal accession: CPX-12263

Components:
ZNF354A (Zinc finger protein 354A, UniProt O60765)
RPLP2 (Large ribosomal subunit protein P2, UniProt P05387)
RPL35A (Large ribosomal subunit protein eL33, UniProt P18077)
NUCLEOLIN (Nucleolin, UniProt P19338)
RPL13 (Large ribosomal subunit protein eL13, UniProt P26373)
RPL27A (Large ribosomal subunit protein uL15, UniProt P46776)
RPL21 (Large ribosomal subunit protein eL21, UniProt P46778)
RPL34 (Large ribosomal subunit protein eL34, UniProt P49207)
CNBP (CCHC-type zinc finger nucleic acid binding protein, UniProt P62633)
RSBN1 (Lysine-specific demethylase 9, UniProt Q5VWQ0)
H2AC21 (Histone H2A type 2-B, UniProt Q8IUE6)
ZFP62 (Zinc finger protein 62 homolog, UniProt Q8NB50)
C1orf35 (Multiple myeloma tumor-associated protein 2, UniProt Q9BU76)

hu.MAP: huMAP3_03610.1
Evidence: machine learning method evidence used in automatic assertion (ECO:0008004)